Pathway: Nucleotide excision repair - Acinetobacter johnsonii
KEGG pathway ajo03420
Organism: Acinetobacter johnsonii (Prokaryotes > Bacteria > other Gammaproteobacteria > Acinetobacter)
The steps and any description are KEGG's general ones. This genome's genes are matched to them by orthology.
Class: Genetic Information Processing > Replication and repair

Genes
* RZ95_07970: transcription-repair coupling factor [K03723; EC 5.6.2.4]
* RZ95_00885: excinuclease ABC subunit A [K03701]
* RZ95_08645: excinuclease ABC subunit A [K03701]
* RZ95_19625: ABC transporter [K03701]
* RZ95_10620: excinuclease ABC subunit B [K03702]
* uvrC (RZ95_15430): excinuclease ABC subunit C [K03703]
* RZ95_14675: ATP-dependent DNA helicase PcrA [K03657; EC 5.6.2.4]
* RZ95_13830: DNA polymerase I [K02335; EC 2.7.7.7]
* ligA (RZ95_03540): NAD-dependent DNA ligase LigA [K01972; EC 6.5.1.2]
